Organism: Caloramator E03, genome GCF_006016075.1 (Clostridia); 3 of 5 orthologous groups of one pathway present.

- XapA, Purine nucleoside phosphorylase (COG0005; EC 2.4.2.1): FDN13_RS02580 (WP_138978758.1, 272 aa), FDN13_RS02585 (WP_138978759.1, 272 aa), FDN13_RS05705 (WP_138979315.1, 254 aa)
  (1) a purine D-ribonucleoside + phosphate = a purine nucleobase + alpha-D-ribose 1-phosphate. (2) a purine 2'-deoxy-D-ribonucleoside + phosphate = a purine nucleobase + 2-deoxy-alpha-D-ribose 1-phosphate
- Apt, Adenine/guanine phosphoribosyltransferases (COG0503; EC 2.4.2.7): FDN13_RS03180 (WP_138978869.1, 172 aa), FDN13_RS06025 (WP_138979373.1, 190 aa), FDN13_RS08510 (WP_138979807.1, 275 aa)
  AMP + diphosphate = 5-phospho-alpha-D-ribose 1-diphosphate + adenine
- HptA, Hypoxanthine-guanine phosphoribosyltransferase (COG0634; EC 2.4.2.8): FDN13_RS08650 (WP_256372261.1, 183 aa)
  IMP + diphosphate = hypoxanthine + 5-phospho-alpha-D-ribose 1-diphosphate
Not found in this genome: DeoD (COG0813), Hpt1 (COG2236)

Pathway or system: Purine salvage.
